Glutathione biosynthesis in Aureobasidium subglaciale EXF-2481

Class: Sulfur metabolism. Proteins placed by automatic annotation (unreviewed entries).

Sub-pathway: glutathione from L-cysteine and L-glutamate
Step 1 of 2: glutamate--cysteine ligase (EC 6.3.2.2). Genes: AUEXF2481DRAFT_35081 (A0A074ZRC4)
  L-cysteine + L-glutamate + ATP = gamma-L-glutamyl-L-cysteine + ADP + phosphate + H(+) [RHEA:13285]
Step 2 of 2: glutathione synthase (EC 6.3.2.3). Genes: AUEXF2481DRAFT_64089 (A0A074YLK0)
  gamma-L-glutamyl-L-cysteine + glycine + ATP = glutathione + ADP + phosphate + H(+) [RHEA:13557]

Not placed at a step:
Other members. Genes: AUEXF2481DRAFT_629 (A0A074YSR7)
